A KEGG organism pathway
Organism: Dolichospermum heterosporum (Prokaryotes > Bacteria > Cyanobacteriota > Dolichospermum)
Projected from a reference pathway through KEGG orthologs, so not all of it need apply to this organism.

Reactions
(Z)-But-2-ene-1,2,3-tricarboxylate <=> (2S,3R)-3-Hydroxybutane-1,2,3-tricarboxylate. (2S,3R)-3-Hydroxybutane-1,2,3-tricarboxylate <=> (Z)-But-2-ene-1,2,3-tricarboxylate + H2O (R04425, EC 4.2.1.99). Catalysed by aconitate hydratase 2 / 2-methylisocitrate dehydratase: acnB (NG743_09655).
Propanoyl-CoA <=> Propionyladenylate. Propionyladenylate + CoA <=> AMP + Propanoyl-CoA (R00926, EC 6.2.1.1). Catalysed by acetyl-CoA synthetase: acs (NG743_09600).
Propionyladenylate <=> Propanoate. ATP + Propanoate <=> Diphosphate + Propionyladenylate (R01354, EC 6.2.1.1). Catalysed by acetyl-CoA synthetase: acs.
Enzyme N6-(dihydrolipoyl)lysine => Enzyme N6-(lipoyl)lysine. Enzyme N6-(dihydrolipoyl)lysine + NAD+ <=> Enzyme N6-(lipoyl)lysine + NADH + H+ (R07618, EC 1.8.1.4). Catalysed by dihydrolipoyl dehydrogenase: lpdA (NG743_00810).
Propanoate <=> Propanoyl phosphate. ATP + Propanoate <=> ADP + Propanoyl phosphate (R01353, EC 2.7.2.1). Catalysed by acetate kinase: NG743_23175.
Acetyl-CoA => Malonyl-CoA. ATP + Acetyl-CoA + HCO3- <=> ADP + Orthophosphate + Malonyl-CoA (R00742, EC 6.4.1.2). Catalysed by acetyl-CoA carboxylase carboxyl transferase subunit alpha: NG743_14500; acetyl-CoA carboxylase carboxyl transferase subunit beta: accD (NG743_20665); acetyl-CoA carboxylase biotin carboxyl carrier protein: accB (NG743_06525).
Succinate <=> Succinyl-CoA. ATP + Succinate + CoA <=> ADP + Orthophosphate + Succinyl-CoA (R00405, EC 6.2.1.5). Catalysed by succinyl-CoA synthetase alpha subunit: NG743_05530; succinyl-CoA synthetase beta subunit: NG743_05535.
Methylglyoxal => Hydroxyacetone. Methylglyoxal + NADPH + H+ <=> Hydroxyacetone + NADP+ (R02528, EC 1.1.1.-). Catalysed by NADP-dependent alcohol dehydrogenase: NG743_14475.

Compounds on the reference map, across all species
Acetyl-CoA; Succinate; Thiamin diphosphate; Malonyl-CoA; Succinyl-CoA; beta-Alanine; Propanoyl-CoA; 2-Oxobutanoate; Glycerone phosphate; Propanoate; (S)-Lactate; 3-Oxopropanoate; (S)-Lactaldehyde; Propanal; Acrylic acid; Methylglyoxal; Propane-1,2-diol; (S)-Methylmalonyl-CoA; Propynoate; Lactoyl-CoA; Propenoyl-CoA; 3-Hydroxypropanoate; (R)-Methylmalonyl-CoA; Methylmalonate; 2-Methylcitrate; beta-Alanyl-CoA; Propanoyl phosphate; (Z)-But-2-ene-1,2,3-tricarboxylate; (2S,3R)-3-Hydroxybutane-1,2,3-tricarboxylate; Hydroxyacetone; 3-Hydroxypropionyl-CoA; Propane-1-ol; Propionyladenylate; 2-Hydroxybutanoic acid; 3-Oxopropionyl-CoA; (S)-Methylmalonate semialdehyde; Enzyme N6-(lipoyl)lysine; Enzyme N6-(dihydrolipoyl)lysine; 2-(alpha-Hydroxypropyl)thiamine diphosphate; Enzyme N6-(S-propyldihydrolipoyl)lysine; 2-Methyl-trans-aconitate

The pathway described above: Propanoate metabolism - Dolichospermum heterosporum
KEGG pathway dht00640
Class: Metabolism > Carbohydrate metabolism

Related pathways
Glycolysis / Gluconeogenesis; Citrate cycle (TCA cycle); Glycine, serine and threonine metabolism; Cysteine and methionine metabolism; Valine, leucine and isoleucine degradation; beta-Alanine metabolism; Pyruvate metabolism; C5-Branched dibasic acid metabolism; Pantothenate and CoA biosynthesis
